Pathway: Glutathione metabolism - Staphylococcus condimenti
KEGG pathway scv00480
Organism: Staphylococcus condimenti (Prokaryotes > Bacteria > Bacilli > Staphylococcus)
Genes are placed on KEGG's reference pathway by orthology. The organism may not use every step.
Class: Metabolism > Metabolism of other amino acids

[Reactions]
  5-Oxoproline => L-Glutamate. ATP + 5-Oxoproline + 2 H2O <=> ADP + Orthophosphate + L-Glutamate (R00251, EC 3.5.2.9). Catalysed by 5-oxoprolinase (ATP-hydrolysing) subunit A: A4G25_09945.
  Glutathione => Glutathione disulfide. Hydrogen peroxide + 2 Glutathione <=> Glutathione disulfide + 2 H2O (R00274, EC 1.11.1.9). Catalysed by glutathione peroxidase: A4G25_02695.
  Cys-Gly => Glycine + L-Cysteine. Cys-Gly + H2O <=> L-Cysteine + Glycine (R00899, EC 3.4.11.1). Catalysed by leucyl aminopeptidase: A4G25_05195.
  R-S-Cysteinylglycine => S-Substituted L-cysteine + Glycine. R-S-Cysteinylglycine + H2O <=> S-Substituted L-cysteine + Glycine (R04951, EC 3.4.11.1). Catalysed by leucyl aminopeptidase: A4G25_05195.
  NADP+ => NADPH. Isocitrate + NADP+ <=> 2-Oxoglutarate + CO2 + NADPH + H+ (R00267, EC 1.1.1.42). Catalysed by isocitrate dehydrogenase: A4G25_01005.
  NADP+ => NADPH. 6-Phospho-D-gluconate + NADP+ <=> D-Ribulose 5-phosphate + CO2 + NADPH + H+ (R01528, EC 1.1.1.44). Catalysed by 6-phosphogluconate dehydrogenase: A4G25_01805.
  NADP+ => NADPH. beta-D-Glucose 6-phosphate + NADP+ <=> D-Glucono-1,5-lactone 6-phosphate + NADPH + H+ (R02736, EC 1.1.1.363, 1.1.1.49). Catalysed by glucose-6-phosphate 1-dehydrogenase: A4G25_01815.
